Target: SLC7A4
Organism: Homo sapiens
Evidence: text mining, prediction, high-throughput screens or automatic expansion of pathway diagrams; not curated as such by hand
Identifier: O43246
Protein name: Solute carrier family 7 member 4

Text-mined or predicted regulation:
1. Transcription factors without a cited paper, each regulates transcription of SLC7A4: FOS, ZNF263 [PAZAR, DoRothEA confidence D]; SETDB1 [ENCODE-proximal]

Intercellular roles and location: cell surface, receptor, transmembrane, transporter